Glycerol degradation via glycerol kinase pathway in Oryctolagus cuniculus

Class: Polyol metabolism. Proteins placed by automatic annotation (unreviewed entries).

Sub-pathway: sn-glycerol 3-phosphate from glycerol
Step 1 of 1: glycerol kinase (EC 2.7.1.30). Genes: GK5 (G1T6Z8), ENSOCUG00000025309.2 (G1TRC4)
  glycerol + ATP = sn-glycerol 3-phosphate + ADP + H(+) [RHEA:21644]

Not placed at a step:
Other members. Genes: GK (G1T4K8), ENSOCUG00000008955.3 (G1TNS1)
